A KEGG organism pathway
Organism: Saccharomonospora xinjiangensis (Prokaryotes > Bacteria > Actinomycetota > Saccharomonospora)
The steps and any description are KEGG's general ones. This genome's genes are matched to them by orthology.

## Reactions
- 5-Carboxy-2-pentenoyl-CoA => (3S)-3-Hydroxyadipyl-CoA. 5-Carboxy-2-pentenoyl-CoA + H2O <=> (3S)-3-Hydroxyadipyl-CoA (R06942, EC 4.2.1.17). Catalysed by enoyl-CoA hydratase: EYD13_15670; 3-hydroxyacyl-CoA dehydrogenase / enoyl-CoA hydratase / 3-hydroxybutyryl-CoA epimerase: fadJ (EYD13_16795).
- (3S)-3-Hydroxyadipyl-CoA => 3-Oxoadipyl-CoA. (3S)-3-Hydroxyadipyl-CoA + NAD+ <=> 3-Oxoadipyl-CoA + NADH + H+ (R06941, EC 1.1.1.35). Catalysed by 3-hydroxyacyl-CoA dehydrogenase / enoyl-CoA hydratase / 3-hydroxybutyryl-CoA epimerase: fadJ.

## Compounds on the reference map, across all species
Cyclohexanone; Cyclohexylamine; Cyclohexanol; 2-Hydroxycyclohexan-1-one; N-(6-Aminohexanoyl)-6-aminohexanoate; epsilon-Caprolactone; 3-Oxoadipyl-CoA; 6-Aminohexanoate; Cyclohexylsulfamate; 6-Hydroxyhexan-6-olide; trans-1,2-Cyclohexanediol; 1,8-Diazacyclotetradecane-2,9-dione; Adipate semialdehyde; 6-Hydroxyhexanoic acid; Adipate; Cyclohexane-1,2-dione; epsilon-Caprolactam; Cyclohexane; N-Cyclohexylformamide; Cyclohexyl isocyanide; cis-1,2-Cyclohexanediol; Adipyl-CoA; 5-Carboxy-2-pentenoyl-CoA; (3S)-3-Hydroxyadipyl-CoA; [N-(6-Aminohexanoyl)]n; 6-Aminohexanoate cyclic oligomer

This pathway is Caprolactam degradation - Saccharomonospora xinjiangensis.
KEGG pathway sacc00930
Class: Metabolism > Xenobiotics biodegradation and metabolism

## Related pathways
- Benzoate degradation
